Organism: Prunus yedoensis var. nudiflora. Proteins placed by automatic annotation (unreviewed entries).

Sub-pathway: malonyl-CoA from acetyl-CoA
Step 1 of 1: biotin carboxylase (EC 6.3.4.14). Genes: Pyn_33621 (A0A314YRF1)
  N(6)-biotinyl-L-lysyl-[protein] + hydrogencarbonate + ATP = N(6)-carboxybiotinyl-L-lysyl-[protein] + ADP + phosphate + H(+) [RHEA:13501]

Not placed at a step:
Other members. Genes: Pyn_13919 (A0A314UX84), Pyn_36742 (A0A314YVV3)

Pathway: malonyl-CoA biosynthesis (lipid metabolism) in Prunus yedoensis var. nudiflora.
